Organism: Oryza sativa Kitaake
Source: MapMan bin assignment (PLAZA 5.0)

Genes assigned to this bin (2):
- OsKitaake11g134400
- OsKitaake12g116400

MapMan bin: Phytohormone action > jasmonic acid > conjugation and degradation > jasmonoyl-amino acid hydroxylase
Identifier: 11.7.3.4
Parent bin: Phytohormone action > jasmonic acid > conjugation and degradation
